A KEGG organism pathway
Organism: Erwinia tasmaniensis (Prokaryotes > Bacteria > Enterobacteria > Erwinia)
Genes are placed on KEGG's reference pathway by orthology. The organism may not use every step.

## Reactions
- sn-Glycerol 3-phosphate => 1-Acyl-sn-glycerol 3-phosphate. sn-Glycerol 3-phosphate + Acyl-CoA <=> 1-Acyl-sn-glycerol 3-phosphate + CoA (R00851, EC 2.3.1.15). Catalysed by glycerol-3-phosphate O-acyltransferase: plsB (ETA_31030).
- 1-Acyl-sn-glycerol 3-phosphate => Phosphatidate. Phosphatidate + CoA <=> 1-Acyl-sn-glycerol 3-phosphate + Acyl-CoA (R02241, EC 2.3.1.51). Catalysed by 1-acyl-sn-glycerol-3-phosphate acyltransferase: plsC (ETA_04420).
- Glycerol => sn-Glycerol 3-phosphate. ATP + Glycerol <=> ADP + sn-Glycerol 3-phosphate (R00847, EC 2.7.1.30). Catalysed by glycerol kinase: glpK (ETA_01140).
- Acyl phosphate + sn-Glycerol 3-phosphate => 1-Acyl-sn-glycerol 3-phosphate. Acyl phosphate + sn-Glycerol 3-phosphate <=> 1-Acyl-sn-glycerol 3-phosphate + Orthophosphate (R12241, EC 2.3.1.275). Catalysed by acyl phosphate:glycerol-3-phosphate acyltransferase: ETA_04190.
- 1,2-Diacyl-sn-glycerol => Phosphatidate. ATP + 1,2-Diacyl-sn-glycerol <=> ADP + Phosphatidate (R02240, EC 2.7.1.107). Catalysed by diacylglycerol kinase (ATP): dgkA (ETA_31020).
- D-Glycerate => 2-Phospho-D-glycerate. D-Glycerate + ATP <=> 2-Phospho-D-glycerate + ADP (R08572, EC 2.7.1.165). Catalysed by glycerate 2-kinase: garK (ETA_27260).
- Glycerol <=> D-Glyceraldehyde. Glycerol + NADP+ <=> D-Glyceraldehyde + NADPH + H+ (R01041, EC 1.1.1.2). Catalysed by alcohol dehydrogenase (NADP+): ETA_30870, ETA_34140.
- Acyl-[acyl-carrier protein] => Acyl phosphate. Acyl-[acyl-carrier protein] + Orthophosphate <=> Acyl phosphate + Acyl-carrier protein (R12240, EC 2.3.1.274). Catalysed by phosphate acyltransferase: plsX (ETA_20250).

Name of this pathway: Glycerolipid metabolism - Erwinia tasmaniensis
KEGG pathway eta00561
Class: Metabolism > Lipid metabolism
